A KEGG organism pathway
Organism: Myxocyprinus asiaticus (Chinese sucker) (Eukaryotes > Animals > Fishes > Cypriniformes)
Projected from a reference pathway through KEGG orthologs, so not all of it need apply to this organism.

Reactions:
  Phenylpyruvate <=> L-Phenylalanine. L-Phenylalanine + 2-Oxoglutarate <=> Phenylpyruvate + L-Glutamate (R00694, EC 2.6.1.1, 2.6.1.5). Catalysed by tyrosine aminotransferase: 127417269, 127455909; aspartate aminotransferase, cytoplasmic: 127412252, 127413726, got1l1 (127424310); aspartate aminotransferase, mitochondrial: 127417169, 127446492, got2b (127449545), 127455978.
  3-(4-Hydroxyphenyl)pyruvate <=> L-Tyrosine. L-Tyrosine + 2-Oxoglutarate <=> 3-(4-Hydroxyphenyl)pyruvate + L-Glutamate (R00734, EC 2.6.1.1, 2.6.1.5). Catalysed by tyrosine aminotransferase: 127417269, 127455909; aspartate aminotransferase, cytoplasmic: 127412252, 127413726, got1l1; aspartate aminotransferase, mitochondrial: 127417169, 127446492, got2b, 127455978.
  L-Phenylalanine => Phenylpyruvate. L-Phenylalanine + H2O + Oxygen <=> Phenylpyruvate + Ammonia + Hydrogen peroxide (R00689, EC 1.4.3.2). Catalysed by L-amino-acid oxidase: 127421781, il4i1 (127429679).
  L-Phenylalanine => L-Tyrosine. Tetrahydrobiopterin + L-Phenylalanine + Oxygen <=> Dihydrobiopterin + L-Tyrosine + H2O (R01795, EC 1.14.16.1). Catalysed by phenylalanine-4-hydroxylase: 127436746.
  L-Tyrosine => 3-(4-Hydroxyphenyl)pyruvate. L-Tyrosine + H2O + Oxygen <=> 3-(4-Hydroxyphenyl)pyruvate + Ammonia + Hydrogen peroxide (R00729, EC 1.4.3.2). Catalysed by L-amino-acid oxidase: 127421781, il4i1.

Name of this pathway: Phenylalanine, tyrosine and tryptophan biosynthesis - Myxocyprinus asiaticus (Chinese sucker)
KEGG pathway masi00400
Class: Metabolism > Amino acid metabolism
